Spermidine biosynthesis in Streptomyces griseoflavus Tu4000

Class: Amine and polyamine biosynthesis. Proteins placed by automatic annotation (unreviewed entries).

Sub-pathway: spermidine from putrescine
Step 1 of 1: spermidine synthase (EC 2.5.1.16). Genes: speE (SSRG_03010, D9XL10)
  S-adenosyl 3-(methylsulfanyl)propylamine + putrescine = S-methyl-5'-thioadenosine + spermidine + H(+) [RHEA:12721]
